PHAs Metabolism in Ferrithrix thermotolerans DSM 19514
Subsystem of EMBL GEMs Ferrithrix thermotolerans DSM 19514, a genome-scale metabolic model of Ferrithrix thermotolerans DSM 19514. It holds 10 reactions and 1 gene.
The model file names no subsystems; reactions are grouped by the subsystem or pathway that their identifiers have in BiGG, VMH, KEGG or MetaCyc, so a group may be only a fragment of its pathway.

1. 3 Hydroxyacyl ACPCoA Transacylase
   (R)-3-Hydroxydecanoyl-[acyl-carrier protein] + CoA ⇌ Acyl carrier protein + (R)-Hydroxydecanoyl-CoA  (cytosol)

2. 3 Hydroxyacyl ACPCoA Transacylase
   (R)-3-Hydroxydodecanoyl-[acyl-carrier protein] + CoA ⇌ Acyl carrier protein + (R)-3-Hydroxydodecanoyl-CoA  (cytosol)

3. 3 Hydroxyacyl ACPCoA Transacylase
   (R)-3-Hydroxytetradecanoyl-[acyl-carrier protein] + CoA ⇌ Acyl carrier protein + (R)-3-hydroxytetradecanoyl-coa  (cytosol)

4. 3 Hydroxyacyl ACPCoA Transacylase
   (R)-3-Hydroxyhexanoyl-[acyl-carrier protein] + CoA ⇌ Acyl carrier protein + (R)-Hydroxyhexanoyl-CoA  (cytosol)

5. 3 Hydroxyacyl ACPCoA Transacylase
   (R)-3-Hydroxyoctanoyl-[acyl-carrier protein] + CoA ⇌ Acyl carrier protein + (R)-Hydroxyoctanoyl-CoA  (cytosol)

6. 3R  3 Hydroxyacyl CoANADP oxidoreductase, EC 1.1.1.36
   3-Oxooctanoyl-CoA + H+ + NADPH ⇌ NADP+ + (R)-Hydroxyoctanoyl-CoA  (cytosol)
   Genes: WP_072787909.1

7. 3R  3 Hydroxyacyl CoANADP oxidoreductase, EC 1.1.1.36
   3-Oxohexanoyl-CoA + H+ + NADPH ⇌ NADP+ + (R)-Hydroxyhexanoyl-CoA  (cytosol)
   Genes: WP_072787909.1

8. 3R  3 Hydroxyacyl CoANADP oxidoreductase, EC 1.1.1.36
   3-Oxotetradecanoyl-CoA + H+ + NADPH ⇌ NADP+ + (R)-3-hydroxytetradecanoyl-coa  (cytosol)
   Genes: WP_072787909.1

9. R  Hydroxyacyl CoANADP oxidoreductase
   3-Oxododecanoyl-CoA + H+ + NADPH ⇌ NADP+ + (R)-3-Hydroxydodecanoyl-CoA  (cytosol)
   Genes: WP_072787909.1

10. 3R  3 Hydroxyacyl CoANADP oxidoreductase, EC 1.1.1.36
   3-Oxodecanoyl-CoA + H+ + NADPH ⇌ NADP+ + (R)-Hydroxydecanoyl-CoA  (cytosol)
   Genes: WP_072787909.1